Shoot gravitropism: development, growth, and architecture of shoot in response to gravity

Organism: Oryza glumaepatula
Source: Plant Reactome R-OGU-9924422; GO: gravitropism (GO:0009630)

Inferred computationally, by protein orthology, from the curated rice pathway; names of forms and residue numbers follow that pathway's proteins.

Parent pathway: Gravitropism under normal or artificial gravity environments
Sub-pathways:
- Gravity sensing and statolith sedimentation
- Strigolactone signaling
- Strigolactone-mediated axillary bud dormancy and suppression of tillering
- Shoot (tiller) formation and regulation of tiller angle
- Regulation of lemma joint development and leaf angle by cytokinin

Participating genes (sub-pathways included) (34): OGLUM01G05830, OGLUM01G11050, OGLUM01G13370, OGLUM01G31780, OGLUM01G34790, OGLUM02G09310, OGLUM02G29760, OGLUM02G30000, OGLUM02G31980, OGLUM03G04480, OGLUM03G07230, OGLUM03G07540, OGLUM03G10880, OGLUM03G14900, OGLUM03G15990, OGLUM03G18420, OGLUM03G31540, OGLUM04G20820, OGLUM05G21740, OGLUM06G02590, OGLUM06G03660, OGLUM06G24770, OGLUM06G28090, OGLUM07G02740, OGLUM08G03880, OGLUM08G16380, OGLUM08G18160, OGLUM08G21260, OGLUM09G17840, OGLUM09G18980, OGLUM10G13450, OGLUM10G18660, OGLUM11G13400, OGLUM11G17800